GDP-L-fucose biosynthesis via de novo pathway in Flavobacterium urumqiense

Class: Nucleotide-sugar biosynthesis. Proteins placed by automatic annotation (unreviewed entries).

Sub-pathway: GDP-L-fucose from GDP-alpha-D-mannose
Step 2 of 2: GDP-L-fucose synthase (EC 1.1.1.271). Genes: fcl (SAMN04488130_10764, A0A1H5Y461)
  GDP-beta-L-fucose + NADP(+) = GDP-4-dehydro-alpha-D-rhamnose + NADPH + H(+) [RHEA:18885]
